Glutathione biosynthesis in Brachionus calyciflorus

Class: Sulfur metabolism. Proteins placed by automatic annotation (unreviewed entries).

Sub-pathway: glutathione from L-cysteine and L-glutamate
Step 1 of 2: glutamate--cysteine ligase (EC 6.3.2.2). Genes: OXX778_LOCUS8230 (A0A813VCN7), OXX778_LOCUS12515 (A0A814B605), OXX778_LOCUS17121 (A0A814HYA5), OXX778_LOCUS17874 (A0A814IZE1)
  L-cysteine + L-glutamate + ATP = gamma-L-glutamyl-L-cysteine + ADP + phosphate + H(+) [RHEA:13285]
Step 2 of 2: glutathione synthase (EC 6.3.2.3). Genes: OXX778_LOCUS2891 (A0A813N511), OXX778_LOCUS7747 (A0A813URV7), OXX778_LOCUS12638 (A0A814BEN6)
  gamma-L-glutamyl-L-cysteine + glycine + ATP = glutathione + ADP + phosphate + H(+) [RHEA:13557]

Not placed at a step:
Other members. Genes: OXX778_LOCUS4077 (A0A813PIV9)
